Oxidative phosphorylation in Tristriata anatis

Class: Energy metabolism. Proteins placed by automatic annotation (unreviewed entries).

Member: cytochrome-c oxidase (EC 7.1.1.9). Genes: A0A1D8RAX8, A0A1D8RAY3, A0A1D8RAY4, A0A1D8RAY9, A0A1D8RAZ0, A0A1D8RAZ1, A0A1D8RAZ3, A0A1D8RAZ6, A0A1D8RB03, COI (A0A1D8RB05)
  4 Fe(II)-[cytochrome c] + O2 + 8 H(+)(in) = 4 Fe(III)-[cytochrome c] + 2 H2O + 4 H(+)(out) [RHEA:11436]
Other members. Genes: A0A1D8RAY7, COI (A0A1D8RB07)
